Isopentenyl diphosphate biosynthesis via DXP pathway in Lacticaseibacillus camelliae DSM 22697 = JCM 13995

Class: Isoprenoid biosynthesis. Proteins placed by automatic annotation (unreviewed entries).

Sub-pathway: isopentenyl diphosphate from 1-deoxy-D-xylulose 5-phosphate
Step 3 of 6: 4-(cytidine 5'-diphospho)-2-C-methyl-D-erythritol kinase (EC 2.7.1.148). Genes: ispE (FC75_GL002059, A0A0R2FNN0)
  4-CDP-2-C-methyl-D-erythritol + ATP = 4-CDP-2-C-methyl-D-erythritol 2-phosphate + ADP + H(+) [RHEA:18437]
